RHOB GTPase cycle

Organism: Sus scrofa
Source: Reactome R-SSC-9013026

Inferred computationally, by protein orthology, from the curated human pathway; names of forms and residue numbers follow that pathway's proteins.

PMID: 29385717, 11905808, 16329046, 27875099, 27676292, 22539766

Parent pathway: RHO GTPase cycle

Steps, following the curated links (steps without a link are placed after those that make their inputs):

1. RHOB GEFs activate RHOB
Inputs: GTP [cytosol] + RHOB:GDP [plasma membrane]
Outputs: GDP [cytosol] + RHOB:GTP [plasma membrane]
Enzyme or catalyst: RHOB GEFs [cytosol], guanyl-nucleotide exchange factor activity
Where:
  RHOB:GDP = complex of GDP, RHOB
  RHOB:GTP = complex of GTP, RHOB
  RHOB GEFs = any of AKAP13, ARHGEF1, ARHGEF2, ARHGEF3, ARHGEF5, ARHGEF10L, ARHGEF11, ARHGEF12, ARHGEF17, ARHGEF25(1-580), ARHGEF28, ECT2, MCF2, MCF2L, NET1, PREX1, VAV2
PMID: 19713215, 21373644, 22673745, 16112081, 22911862, 12221096, 21454492, 16896804, 23255595, 7721814, 9822605, 18802007, 16917499
Leads to: step 2, step 6, step 4

2. RHOB translocates to the endosome membrane
Inputs: RHOB:GTP [plasma membrane]
Outputs: RHOB:GTP [endosome membrane]
PMID: 18218625, 15944396, 17198702, 12473120
Leads to: step 3

3. RHOB binds effectors on endosomes
Inputs: RHOB:GTP [endosome membrane] + RHOB endosome effectors [cytosol]
Outputs: RHOB:GTP:RHOB endosome effectors [endosome membrane]
Where:
  RHOB endosome effectors = any of DIAPH1, DIAPH3, RHPN2
  RHOB:GTP:RHOB endosome effectors = complex of RHOB:GTP, RHOB endosome effectors
PMID: 18218625, 15944396, 17198702, 12473120

4. RHOB GAPs stimulate RHOB GTPase activity
Inputs: H2O [cytosol] + RHOB:GTP [plasma membrane]
Outputs: RHOB:GDP [plasma membrane] + Pi [cytosol]
Enzyme or catalyst: RHOB GAPs [cytosol], GTPase activator activity
Where:
  RHOB GAPs = any of ABR, ARHGAP1, ARHGAP5, ARHGAP26, DLC1, MYO9B, ARHGAP21, ARHGAP32, ARHGAP35, ARHGAP39, BCR, DEPDC1B, MYO9A, OPHN1, PIK3R1, PIK3R2, RACGAP1, STARD8
PMID: 31871319, 17932950, 25673874, 16776779, 11207612, 27481945

5. GDIs block activation of RHOB
Inputs: RHOB:GDP [plasma membrane] + ARHGDIG [cytosol]
Outputs: RHOB:GDP:RHOB GDIs [cytosol]
Where:
  RHOB:GDP:RHOB GDIs = complex of RHOB:GDP, ARHGDIG
PMID: 8939998

6. RHOB binds effectors at the plasma membrane
Inputs: RHOB:GTP [plasma membrane] + RHOB effectors (plasma membrane) [cytosol]
Outputs: RHOB:GTP:cytosolic RHOB effectors [plasma membrane]
Where:
  RHOB effectors (plasma membrane) = any of CIT, CIT-3, DAAM1, PKN1, PKN2, PKN3, ROCK1, RTKN, ACTC1, ANLN, ARHGAP1, BCR, CAV1, CAVIN1, DEPDC1B, DIAPH3, FLOT1, FLOT2, IQGAP3 dimer, Homologues of JUP, MCAM, MYO9B, PCDH7, SLK, SNAP23, STOM, Homologues of TFRC(1-760), TJP2(1-1190), VAMP3, VANGL1
  IQGAP3 dimer = complex of 2 IQGAP3
  Homologues of JUP = any of JUP
  Homologues of TFRC(1-760) = any of TFRC(1-760)
  RHOB:GTP:cytosolic RHOB effectors = complex of RHOB:GTP, RHOB effectors (plasma membrane)
PMID: 9792683, 8662891, 18218625, 24128008, 31871319, 20101212, 22992742, 8816443, 8543060

Genes (64): ABR, ACTC1, AKAP13, ANLN, ARHGAP1, ARHGAP21, ARHGAP26, ARHGAP32, ARHGAP35, ARHGAP39, ARHGAP5, ARHGDIG, ARHGEF1, ARHGEF10L, ARHGEF11, ARHGEF12, ARHGEF17, ARHGEF2, ARHGEF25, ARHGEF28, ARHGEF3, ARHGEF5, BCR, CAV1, CAVIN1, CIT, DAAM1, DEPDC1B, DIAPH1, DIAPH3, DLC1, ECT2, FLOT1, FLOT2, IQGAP3, JUP, MCAM, MCF2, MCF2L, MYO9A, MYO9B, NET1, OPHN1, PCDH7, PIK3R1, PIK3R2, PKN1, PKN2, PKN3, PREX1, RACGAP1, RHOB, RHPN2, ROCK1, RTKN, SLK, SNAP23, STARD8, STOM, TFRC, TJP2, VAMP3, VANGL1, VAV2